Gluconeogenesis in Jiangella mangrovi

Class: Carbohydrate biosynthesis. Proteins placed by automatic annotation (unreviewed entries).

Member: phosphoenolpyruvate carboxykinase (GTP) (EC 4.1.1.32). Genes: pckG (HD601_001893, A0A7W9LKN2)
  oxaloacetate + GTP = phosphoenolpyruvate + GDP + CO2 [RHEA:10388]
Member: pyruvate, water dikinase (EC 2.7.9.2). Genes: HD601_003349 (A0A7W9LM43)
  pyruvate + ATP + H2O = phosphoenolpyruvate + AMP + phosphate + 2 H(+) [RHEA:11364]
Member: triose-phosphate isomerase (EC 5.3.1.1). Genes: tpiA (HD601_004183, A0A7W9GTN4)
  D-glyceraldehyde 3-phosphate = dihydroxyacetone phosphate [RHEA:18585]
